Organism: Mycobacterium seoulense. Proteins placed by automatic annotation (unreviewed entries).

Sub-pathway: L-valine from pyruvate
Step 1 of 4: acetolactate synthase (EC 2.2.1.6). Genes: ilvB (MSEO_03850, A0A7I7NT83), ilvH (MSEO_03860, A0A7I7NTA4), ilvG (MSEO_14030, A0A7I7NXI6), ilvX (MSEO_33940, A0A7I7P2B6), MSEO_41390 (A0A7I7P524), MSEO_43290 (A0A7I7P5L1), MSEO_48940 (A0A7I7P6H1)
  2 pyruvate + H(+) = (2S)-2-acetolactate + CO2 [RHEA:25249]
Step 2 of 4: ketol-acid reductoisomerase (NADP(+)) (EC 1.1.1.86); ketol-acid reductoisomerase [NAD(P)(+)] (EC 1.1.1.383). Genes: ilvC (MSEO_03870, A0A7I7NWH6)
  (2R)-2,3-dihydroxy-3-methylbutanoate + NADP(+) = (2S)-2-acetolactate + NADPH + H(+) [RHEA:22068]
  (2R,3R)-2,3-dihydroxy-3-methylpentanoate + NADP(+) = (S)-2-ethyl-2-hydroxy-3-oxobutanoate + NADPH + H(+) [RHEA:13493]
Step 3 of 4: dihydroxy-acid dehydratase (EC 4.2.1.9). Genes: ilvD (MSEO_42740, A0A7I7P4U6)
  (2R,3R)-2,3-dihydroxy-3-methylpentanoate = (S)-3-methyl-2-oxopentanoate + H2O [RHEA:27694]
  (2R)-2,3-dihydroxy-3-methylbutanoate = 3-methyl-2-oxobutanoate + H2O [RHEA:24809]
Step 4 of 4: branched-chain-amino-acid transaminase (EC 2.6.1.42). Genes: ilvE (MSEO_18950, A0A7I7NXJ3)
  L-valine + 2-oxoglutarate = 3-methyl-2-oxobutanoate + L-glutamate [RHEA:24813]
  L-isoleucine + 2-oxoglutarate = (S)-3-methyl-2-oxopentanoate + L-glutamate [RHEA:24801]
  L-leucine + 2-oxoglutarate = 4-methyl-2-oxopentanoate + L-glutamate [RHEA:18321]

Pathway: L-valine biosynthesis (amino-acid biosynthesis) in Mycobacterium seoulense.
